One subsystem of Roseitalea-porphyridii (paromita98/RECONSTRUCTION-OF-GENOME-SCALE-METABOLIC-MODEL), a genome-scale metabolic model of Roseitalea porphyridii: 21 reactions and 15 genes.

- 2-Oxoglutarate + L-Leucine ⇌ L-Glutamate + 4MOP in the cytosol. L-Leucine:2-oxoglutarate aminotransferase (EC 2.6.1.42), encoded by NZ_CP036532_1_2808975_2808109. KEGG R01090; MetaNetX MNXR96229.
- 2-Oxoglutarate + L-Valine ⇌ L-Glutamate + 3-Methyl-2-oxobutanoate in the cytosol. L-Valine:2-oxoglutarate aminotransferase (EC 2.6.1.42), encoded by NZ_CP036532_1_2808975_2808109. KEGG R01214; MetaNetX MNXR96230.
- 2-Oxoglutarate + L-Isoleucine ⇌ L-Glutamate + 3MOP in the cytosol. L-Isoleucine:2-oxoglutarate aminotransferase (EC 2.6.1.42), encoded by NZ_CP036532_1_2808975_2808109. KEGG R02199; MetaNetX MNXR96228.
- 2-Oxoglutarate + L-3-Amino-isobutyrate ⇌ L-Glutamate + 3-Oxo-2-methylpropanoate in the cytosol. L-3-Amino-isobutanoate:2-oxoglutarate aminotransferase (EC 2.6.1.22), no gene assigned.
- NAD + CoA + 3-Oxo-2-methylpropanoate → CO2 + NADH + Propionyl-CoA in the cytosol. 2-Methyl-3-oxopropanoate:NAD+ oxidoreductase (CoA-propanoylating) (EC 1.2.1.27), encoded by NZ_CP036532_1_1265319_1264015 or NZ_CP036532_1_2038252_2039673 or NZ_CP036532_1_2249264_2247795 or NZ_CP036532_1_2386274_2384817 or NZ_CP036532_1_3283739_3282312 or NZ_CP036532_1_674097_675524 or NZ_CP036532_1_900495_899035. KEGG R00922; MetaNetX MNXR101662.
- NAD + 3-Hydroxyisobutyrate ⇌ H+ + NADH + 3-Oxo-2-methylpropanoate in the cytosol. 3-Hydroxy-2-methylpropanoate:NAD+ oxidoreductase (EC 1.1.1.31), encoded by NZ_CP036532_1_904316_905152. KEGG R02047; MetaNetX MNXR100634.
- H2O + NAD + CoA + 3-Oxo-2-methylpropanoate → H+ + NADH + H2CO3 + Propionyl-CoA in the cytosol. 3-Oxopropanoate:NAD+ oxidoreductase (decarboxylating, CoA-acetylating) (EC 1.2.1.27), encoded by NZ_CP036532_1_1265319_1264015 or NZ_CP036532_1_2038252_2039673 or NZ_CP036532_1_2249264_2247795 or NZ_CP036532_1_2386274_2384817 or NZ_CP036532_1_3283739_3282312 or NZ_CP036532_1_674097_675524 or NZ_CP036532_1_900495_899035.
- NAD + CoA + 3MOP → CO2 + NADH + 2-Methylbutyryl-CoA in the cytosol. (S)-3-methyl-2-oxopentanoate:NAD+ 2-oxidoreductase (CoA-methylbutanoylating) (EC 1.2.1.25), encoded by NZ_CP036532_1_1809184_1810134 or NZ_CP036532_1_3352475_3351552 or NZ_CP036532_1_907990_908997. MetaNetX MNXR102174.
- NAD + CoA + 3-Methyl-2-oxobutanoate → CO2 + NADH + Isobutyryl-CoA in the cytosol. 3-methyl-2-oxobutanoate:NAD+ oxidoreductase (CoA-mehtylpropanoylating) (EC 1.2.1.25), encoded by NZ_CP036532_1_1809184_1810134 or NZ_CP036532_1_3352475_3351552 or NZ_CP036532_1_907990_908997. KEGG R01210; MetaNetX MNXR102173.
- NAD + CoA + 4MOP → CO2 + NADH + Isovaleryl-CoA in the cytosol. 4-methyl-2-oxopentanoate:NAD+ oxidoreductase (CoA-mehtylpropanoylating) (EC 1.2.1.25), encoded by NZ_CP036532_1_1809184_1810134 or NZ_CP036532_1_3352475_3351552 or NZ_CP036532_1_907990_908997. KEGG R01651; MetaNetX MNXR102172.
- (S)-3-Hydroxybutyryl-CoA ⇌ H2O + Crotonyl-CoA in the cytosol. (S)-3-Hydroxybutanoyl-CoA hydro-lyase (EC 4.2.1.150), no gene assigned. KEGG R03026; MetaNetX MNXR97883.
- (R)-3-Hydroxybutanoyl-CoA ⇌ H2O + Crotonyl-CoA in the cytosol. (3R)-3-Hydroxybutanoyl-CoA hydro-lyase (EC 4.2.1.150), no gene assigned. KEGG R03027; MetaNetX MNXR107898.
- H2O + H+ + Crotonyl-CoA ⇌ 3-Hydroxybutanoyl-CoA in the cytosol. rxn03874 (EC 4.2.1.150), no gene assigned. KEGG R05595; MetaNetX MNXR109706.
- H2O + 3-Hydroxypropanoyl-CoA → 2 H+ + CoA + Hydracrylic acid in the cytosol. rxn02260 (EC 3.1.2.4), encoded by NZ_CP036532_1_903273_904220. KEGG R03157; MetaNetX MNXR107991.
- H2O + 3-Hydroxypropanoyl-CoA → 2 H+ + CoA + Hydracrylic acid in the cytosol. rxn02261 (EC 3.1.2.4), encoded by NZ_CP036532_1_903273_904220. KEGG R03158; MetaNetX MNXR94900.
- H+ + NADH + Tiglyl-CoA → NAD + 2-Methylbutyryl-CoA in the cytosol. 2-methyl-branched-chain-acyl-CoA:NAD+ 2-oxidoreductase (EC 1.3.8.5, 1.3.1.52), no gene assigned.
- H2O + 3-Hydroxyisobutyryl-CoA → 2 H+ + CoA + 3-Hydroxyisobutyrate in the cytosol. 3-Hydroxy-2-methylpropanoyl-CoA hydrolase (EC 3.1.2.4), encoded by NZ_CP036532_1_903273_904220. KEGG R03352; MetaNetX MNXR108112.
- H2O + (S)-3-Hydroxyisobutyryl-CoA → H+ + CoA + 3-Hydroxyisobutyrate in the cytosol. (S)-3-Hydroxyisobutyryl-CoA hydrolase (EC 3.1.2.4), encoded by NZ_CP036532_1_903273_904220.
- H2O + 3-Hydroxyisobutyryl-CoA → 2 H+ + CoA + (2R)-3-hydroxy-2-methylpropanoate in the cytosol. 3-Hydroxy-2-methylpropanoyl-CoA hydrolase (EC 3.1.2.4), encoded by NZ_CP036532_1_903273_904220.
- NAD + (2R)-3-hydroxy-2-methylpropanoate ⇌ H+ + NADH + (2S)-2-methyl-3-oxopropanoate in the cytosol. 3-Hydroxy-2-methylpropanoate:NAD+ oxidoreductase (EC 1.1.1.35), encoded by NZ_CP036532_1_2273788_2271812 or NZ_CP036532_1_379299_381452 or NZ_CP036532_1_904316_905152.
- NAD + CoA + (2S)-2-methyl-3-oxopropanoate → CO2 + NADH + Propionyl-CoA in the cytosol. (S)-Methylmalonate semialdehyde:NAD+ oxidoreductase (CoA-propanoylating) (EC 1.2.1.27), encoded by NZ_CP036532_1_1265319_1264015 or NZ_CP036532_1_2038252_2039673 or NZ_CP036532_1_2249264_2247795 or NZ_CP036532_1_2386274_2384817 or NZ_CP036532_1_3283739_3282312 or NZ_CP036532_1_674097_675524 or NZ_CP036532_1_900495_899035.

Genes: NZ_CP036532_1_1265319_1264015, NZ_CP036532_1_2038252_2039673, NZ_CP036532_1_2249264_2247795, NZ_CP036532_1_2386274_2384817, NZ_CP036532_1_3283739_3282312, NZ_CP036532_1_674097_675524, NZ_CP036532_1_900495_899035, NZ_CP036532_1_2808975_2808109, NZ_CP036532_1_1809184_1810134, NZ_CP036532_1_3352475_3351552, NZ_CP036532_1_907990_908997, NZ_CP036532_1_904316_905152, NZ_CP036532_1_903273_904220, NZ_CP036532_1_2273788_2271812, NZ_CP036532_1_379299_381452

Subsystem: L-valine degradation I